L-threonine biosynthesis in Rufibacter ruber

Class: Amino-acid biosynthesis. Proteins placed by automatic annotation (unreviewed entries).

Sub-pathway: L-threonine from L-aspartate
Step 1 of 5: aspartate kinase (EC 2.7.2.4). Genes: FHS90_002492 (A0A839GJ84), FHS90_004300 (A0A839GL38), FHS90_000218 (A0A839GNV3)
  L-aspartate + ATP = 4-phospho-L-aspartate + ADP [RHEA:23776]
Step 2 of 5: aspartate-semialdehyde dehydrogenase (EC 1.2.1.11). Genes: asd (FHS90_001340, A0A839GAR9)
  L-aspartate 4-semialdehyde + phosphate + NADP(+) = 4-phospho-L-aspartate + NADPH + H(+) [RHEA:24284]
Step 3 of 5: homoserine dehydrogenase (EC 1.1.1.3). Genes: FHS90_002490 (A0A839GVI2)
  L-homoserine + NADP(+) = L-aspartate 4-semialdehyde + NADPH + H(+) [RHEA:15761]
Step 4 of 5: homoserine kinase (EC 2.7.1.39). Genes: thrB (FHS90_004301, A0A839GNN5)
  L-homoserine + ATP = O-phospho-L-homoserine + ADP + H(+) [RHEA:13985]
Step 5 of 5: threonine synthase (EC 4.2.3.1). Genes: FHS90_004302 (A0A839GIV4)
  O-phospho-L-homoserine + H2O = L-threonine + phosphate [RHEA:10840]
